Organism: Triticum dicoccoides
Source: MapMan bin assignment (PLAZA 5.0)

Component SCD1 (2):
- LOC119268244 (DENN domain and WD repeat-containing protein SCD1-like)
- LOC119276142 (DENN domain and WD repeat-containing protein SCD1-like)

Component SCD2 (3):
TRIDC3BG070200 LOC119286260 TRIDC3AG062550

MapMan bin: Vesicle trafficking > exocytic trafficking > exocytosis regulation > Exocyst-associated SCD complex
Identifier: 22.5.2.1
Parent bin: Vesicle trafficking > exocytic trafficking > exocytosis regulation
Child terms with annotated genes: Vesicle trafficking > exocytic trafficking > exocytosis regulation > Exocyst-associated SCD complex > component SCD1 (2); Vesicle trafficking > exocytic trafficking > exocytosis regulation > Exocyst-associated SCD complex > component SCD2 (3)
